L-leucine biosynthesis in Thielaviopsis punctulata

Class: Amino-acid biosynthesis. Proteins placed by automatic annotation (unreviewed entries).

Sub-pathway: L-leucine from 3-methyl-2-oxobutanoate
Step 2 of 4: 3-isopropylmalate dehydratase (EC 4.2.1.33). Genes: TD95_002747 (A0A0F4ZN22)
  (2R,3S)-3-isopropylmalate = (2S)-2-isopropylmalate [RHEA:32287]
Step 3 of 4: 3-isopropylmalate dehydrogenase (EC 1.1.1.85). Genes: TD95_005100 (A0A0F4ZB04)
  (2R,3S)-3-isopropylmalate + NAD(+) = 4-methyl-2-oxopentanoate + CO2 + NADH [RHEA:32271]
